S-adenosyl-L-methionine biosynthesis in Sphingomonas parapaucimobilis NBRC 15100

Class: Amino-acid biosynthesis. Proteins placed by automatic annotation (unreviewed entries).

Sub-pathway: S-adenosyl-L-methionine from L-methionine
Step 1 of 1: methionine adenosyltransferase (EC 2.5.1.6). Genes: metK (SP5_070_00670, A0A0A1WAL6)
  L-methionine + ATP + H2O = S-adenosyl-L-methionine + phosphate + diphosphate [RHEA:21080]
